Isopentenyl diphosphate biosynthesis via DXP pathway in Halopseudomonas salegens

Class: Isoprenoid biosynthesis. Proteins placed by automatic annotation (unreviewed entries).

Sub-pathway: isopentenyl diphosphate from 1-deoxy-D-xylulose 5-phosphate
Step 1 of 6: 1-deoxy-D-xylulose-5-phosphate reductoisomerase (EC 1.1.1.267). Genes: dxr (SAMN05216210_0609, A0A1H2EDQ9)
  2-C-methyl-D-erythritol 4-phosphate + NADP(+) = 1-deoxy-D-xylulose 5-phosphate + NADPH + H(+) [RHEA:13717]
Step 2 of 6: 2-C-methyl-D-erythritol 4-phosphate cytidylyltransferase (EC 2.7.7.60). Genes: ispD (SAMN05216210_0625, A0A1H2EE75)
  2-C-methyl-D-erythritol 4-phosphate + CTP + H(+) = 4-CDP-2-C-methyl-D-erythritol + diphosphate [RHEA:13429]
Step 3 of 6: 4-(cytidine 5'-diphospho)-2-C-methyl-D-erythritol kinase (EC 2.7.1.148). Genes: ispE (SAMN05216210_2417, A0A1H2GN86)
  4-CDP-2-C-methyl-D-erythritol + ATP = 4-CDP-2-C-methyl-D-erythritol 2-phosphate + ADP + H(+) [RHEA:18437]
Step 4 of 6: 2-C-methyl-D-erythritol 2,4-cyclodiphosphate synthase (EC 4.6.1.12). Genes: ispF (SAMN05216210_1875, A0A1H2FXD1)
  4-CDP-2-C-methyl-D-erythritol 2-phosphate = 2-C-methyl-D-erythritol 2,4-cyclic diphosphate + CMP [RHEA:23864]
Step 5 of 6: (E)-4-hydroxy-3-methylbut-2-enyl-diphosphate synthase (flavodoxin) (EC 1.17.7.3). Genes: ispG (SAMN05216210_2575, A0A1H2GVF9)
  (2E)-4-hydroxy-3-methylbut-2-enyl diphosphate + oxidized [flavodoxin] + H2O + 2 H(+) = 2-C-methyl-D-erythritol 2,4-cyclic diphosphate + reduced [flavodoxin] [RHEA:43604]
Step 6 of 6: 4-hydroxy-3-methylbut-2-enyl diphosphate reductase (EC 1.17.7.4). Genes: ispH (SAMN05216210_0467, A0A1H2E9C9)
  isopentenyl diphosphate + 2 oxidized [2Fe-2S]-[ferredoxin] + H2O = (2E)-4-hydroxy-3-methylbut-2-enyl diphosphate + 2 reduced [2Fe-2S]-[ferredoxin] + 2 H(+) [RHEA:24488]
  dimethylallyl diphosphate + 2 oxidized [2Fe-2S]-[ferredoxin] + H2O = (2E)-4-hydroxy-3-methylbut-2-enyl diphosphate + 2 reduced [2Fe-2S]-[ferredoxin] + 2 H(+) [RHEA:24825]
